A KEGG organism pathway
Organism: Boudabousia tangfeifanii (Prokaryotes > Bacteria > Actinomycetota > Boudabousia)
The steps and any description are KEGG's general ones. This genome's genes are matched to them by orthology.

Reactions
* L-Alanine <=> D-Alanine (R00401, EC 5.1.1.1). Catalysed by alanine racemase: BK816_02220.
* D-Alanine => D-Alanyl-D-alanine. ATP + 2 D-Alanine <=> ADP + Orthophosphate + D-Alanyl-D-alanine (R01150, EC 6.3.2.4). Catalysed by D-alanine-D-alanine ligase: BK816_08960.
* D-Glutamine => D-Glutamate. D-Glutamine + H2O <=> D-Glutamate + Ammonia (R01579, EC 3.5.1.2). Catalysed by phosphoribosylformylglycinamidine synthase subunit PurQ / glutaminase: BK816_01365.
* D-Glutamate => UDP-N-acetylmuramoyl-L-alanyl-D-glutamate. ATP + UDP-N-acetylmuramoyl-L-alanine + D-Glutamate <=> ADP + Orthophosphate + UDP-N-acetylmuramoyl-L-alanyl-D-glutamate (R02783, EC 6.3.2.9). Catalysed by UDP-N-acetylmuramoylalanine--D-glutamate ligase: BK816_05675.
* L-Glutamate <=> D-Glutamate (R00260, EC 5.1.1.3). Catalysed by glutamate racemase: BK816_02740.
* LL-2,6-Diaminoheptanedioate <=> meso-2,6-Diaminoheptanedioate (R02735, EC 5.1.1.7). Catalysed by diaminopimelate epimerase: BK816_05780.
* meso-2,6-Diaminoheptanedioate => L-Lysine. meso-2,6-Diaminoheptanedioate <=> L-Lysine + CO2 (R00451, EC 4.1.1.20). Catalysed by diaminopimelate decarboxylase: BK816_03600.

Other genes on the map
* BK816_03005: D-alanine--D-alanine ligase

The pathway described above: D-Amino acid metabolism - Boudabousia tangfeifanii
KEGG pathway avu00470
Class: Metabolism > Metabolism of other amino acids
